Organism: Zea mays
Source: MapMan bin assignment (PLAZA 5.0)

Genes assigned to this bin (1):
- LOC100383081 (uncharacterized LOC100383081)

MapMan bin: Vesicle trafficking > Golgi-ER retrograde trafficking > vesicle tethering > COG tethering complex > component COG5
Identifier: 22.2.3.1.5
Parent bin: Vesicle trafficking > Golgi-ER retrograde trafficking > vesicle tethering > COG tethering complex
